L-arginine biosynthesis in Tsukamurella conjunctivitidis

Class: Amino-acid biosynthesis. Proteins placed by automatic annotation (unreviewed entries).

Sub-pathway: N(2)-acetyl-L-ornithine from L-glutamate
Step 1 of 4: amino-acid N-acetyltransferase (EC 2.3.1.1); glutamate N-acetyltransferase (EC 2.3.1.35). Genes: argJ (FK530_16890, A0A5C5S034)
  L-glutamate + acetyl-CoA = N-acetyl-L-glutamate + CoA + H(+) [RHEA:24292]
  N(2)-acetyl-L-ornithine + L-glutamate = N-acetyl-L-glutamate + L-ornithine [RHEA:15349]
Step 2 of 4: acetylglutamate kinase (EC 2.7.2.8). Genes: argB (FK530_16895, A0A5C5RXM5)
  N-acetyl-L-glutamate + ATP = N-acetyl-L-glutamyl 5-phosphate + ADP [RHEA:14629]
Step 3 of 4: N-acetyl-gamma-glutamyl-phosphate reductase (EC 1.2.1.38). Genes: argC (FK530_16885, A0A5C5RYD8)
  N-acetyl-L-glutamate 5-semialdehyde + phosphate + NADP(+) = N-acetyl-L-glutamyl 5-phosphate + NADPH + H(+) [RHEA:21588]
Step 4 of 4: acetylornithine transaminase (EC 2.6.1.11). Genes: argD (FK530_16900, A0A5C5RXL3)
  N(2)-acetyl-L-ornithine + 2-oxoglutarate = N-acetyl-L-glutamate 5-semialdehyde + L-glutamate [RHEA:18049]

Sub-pathway: carbamoyl phosphate from bicarbonate
Step 1 of 1: carbamoyl-phosphate synthase (glutamine-hydrolyzing) (EC 6.3.5.5). Genes: carA (FK530_07505, A0A5C5S216)
  hydrogencarbonate + L-glutamine + 2 ATP + H2O = carbamoyl phosphate + L-glutamate + 2 ADP + phosphate + 2 H(+) [RHEA:18633]
  L-glutamine + H2O = L-glutamate + NH4(+) [RHEA:15889]
Step 1 of 1: carbamoyl-phosphate synthase (glutamine-hydrolyzing) (EC 6.3.5.5); carbamoyl-phosphate synthase (ammonia) (EC 6.3.4.16). Genes: carB (FK530_07500, A0A5C5S3Z8)
  hydrogencarbonate + L-glutamine + 2 ATP + H2O = carbamoyl phosphate + L-glutamate + 2 ADP + phosphate + 2 H(+) [RHEA:18633]
  hydrogencarbonate + NH4(+) + 2 ATP = carbamoyl phosphate + 2 ADP + phosphate + 2 H(+) [RHEA:18029]

Sub-pathway: L-arginine from L-ornithine and carbamoyl phosphate
Step 2 of 3: argininosuccinate synthase (EC 6.3.4.5). Genes: argG (FK530_16915, A0A5C5RZF5)
  L-citrulline + L-aspartate + ATP = 2-(N(omega)-L-arginino)succinate + AMP + diphosphate + H(+) [RHEA:10932]
Step 3 of 3: argininosuccinate lyase (EC 4.3.2.1). Genes: argH (FK530_16920, A0A5C5S0M4)
  2-(N(omega)-L-arginino)succinate = fumarate + L-arginine [RHEA:24020]

Not placed at a step:
Other members. Genes: argR (FK530_16910, A0A5C5RXL5)
